# External stimuli response > damage > Pep-elicitor peptide receptor kinase (PEPR)

Organism: Erigeron canadensis
Source: MapMan bin assignment (PLAZA 5.0)

Genes assigned to this bin (2):
- ECA247G0406
- ECA232G4700

Identifier: 26.8.2
Parent bin: External stimuli response > damage
